A KEGG organism pathway
Organism: Caldicellulosiruptor hydrothermalis (Prokaryotes > Bacteria > other Bacillota > Caldicellulosiruptor)
Projected from a reference pathway through KEGG orthologs, so not all of it need apply to this organism.

[Genes]
- Calhy_0094: Glucosylceramidase [K01201; EC 3.2.1.45]
- Calhy_0099: Beta-glucuronidase [K01195; EC 3.2.1.31]
- Calhy_0683: Alpha-L-fucosidase [K01206; EC 3.2.1.51]
- Calhy_2384: glycoside hydrolase family 2 sugar binding protein [K01192; EC 3.2.1.25]

The pathway described above: Lysosome - Caldicellulosiruptor hydrothermalis
KEGG pathway chd04142
Class: Cellular Processes > Transport and catabolism
